Murein Recycling in Streptomyces lincolnensis NRRL 2936
Subsystem of EMBL GEMs Streptomyces lincolnensis NRRL 2936, a genome-scale metabolic model of Streptomyces lincolnensis NRRL 2936. It holds 21 reactions and 12 genes.
The model file names no subsystems; reactions are grouped by the subsystem or pathway that their identifiers have in BiGG, VMH, KEGG or MetaCyc, so a group may be only a fragment of its pathway.

1. D-alanine-D-alanine dipeptidase (ALAALAD), EC 3.4.13.22
   D-Alanyl-D-alanine + H2O => 2 D-Alanine  (cytosol)
   Genes: SLINC_RS08395 [WP_067428655_1] or WP_079164752.1

2. Murein D,D-endopeptidase (murein5px4p) (periplasm) (MDDEP3pp)
   H2O + Two disacharide linked murein units, pentapeptide crosslinked tetrapeptide (A2pm->D-ala) (middle of chain) => Two linked disacharide pentapeptide and tetrapeptide murein units (uncrosslinked, middle of chain)  (periplasm)
   Genes: WP_079164610.1

3. Murein D,D-endopeptidase (murein4px4px4p) (periplasm) (MDDEP4pp)
   H2O + Three disacharide linked murein units (tetrapeptide crosslinked tetrapeptide (A2pm->D-ala) & tetrapeptide corsslinked tetrapeptide (A2pm->D-ala)) (middle of chain) => Three disacharide linked murein units (tetrapeptide crosslinked tetrapeptide (A2pm->D-ala), one uncrosslinked tetrapaptide) (middle of chain)  (periplasm)
   Genes: WP_079164610.1

4. Murein lytic transglycosylase (murein4px4p4p) (periplasm) (MLTGY4pp)
   Three disacharide linked murein units (tetrapeptide crosslinked tetrapeptide (A2pm->D-ala), one uncrosslinked tetrapaptide) (middle of chain) => N-Acetyl-D-glucosamine(anhydrous)N-Acetylmuramyl-tetrapeptide + Two disacharide linked murein units, tetrapeptide corsslinked tetrapeptide (A2pm->D-ala) (middle of chain)  (periplasm)
   Genes: WP_067445561.1

5. GlcNAc-anhMurNAc tetrapeptide transport in via proton symport (periplasm) (AGM4Pt2pp)
   N-Acetyl-D-glucosamine(anhydrous)N-Acetylmuramyl-tetrapeptide [periplasm] + H+ [periplasm] => N-Acetyl-D-glucosamine(anhydrous)N-Acetylmuramyl-tetrapeptide [cytosol] + H+ [cytosol]

6. N-Acetyl-D-glucosamine(anhydrous)N-Acetylmuramyl-tetrapeptide amidase (AGM4PA)
   N-Acetyl-D-glucosamine(anhydrous)N-Acetylmuramyl-tetrapeptide + H2O => L-alanine-D-glutamate-meso-2,6-diaminoheptanedioate-D-alanine + N-Acetyl-D-glucosamine(anhydrous)N-Acetylmuramic acid  (cytosol)
   Genes: SLINC_RS35080 [WP_067441994_1]

7. Tetrapeptide L,D-carboxypeptidase (4PCP)
   L-alanine-D-glutamate-meso-2,6-diaminoheptanedioate-D-alanine + H2O => L-alanine-D-glutamate-meso-2,6-diaminoheptanedioate + D-Alanine  (cytosol)

8. UDP-N-acetylmuramate:L-alanyl-gamma-D-glutamyl-meso-diaminopimelate ligase (UM3PL)
   L-alanine-D-glutamate-meso-2,6-diaminoheptanedioate + ATP + UDP-N-acetylmuramate => ADP + H+ + Phosphate + UDP-N-acetylmuramoyl-L-alanyl-D-gamma-glutamyl-meso-2,6-diaminopimelate  (cytosol)

9. N-Acetyl-D-glucosamine(anhydrous)N-Acetylmuramyl beta -1,4-N-acetylglucosaminidase (AGMH)
   N-Acetyl-D-glucosamine(anhydrous)N-Acetylmuramic acid + H2O => N-Acetyl-D-glucosamine + 1,6-anhydrous-N-Acetylmuramate  (cytosol)
   Genes: SLINC_RS06555 [WP_067427848_1] or SLINC_RS34370 [WP_067441613_1]

10. N-acetylglucosamine kinase (ACGAMK), EC 2.7.1.59
   N-Acetyl-D-glucosamine + ATP => N-Acetyl-D-glucosamine 6-phosphate + ADP + H+  (cytosol)
   Genes: SLINC_RS20735 [WP_067435190_1]

11. 1,6-anhydrous-N-Acetylmuramate kinase (ANHMK)
   1,6-anhydrous-N-Acetylmuramate + ATP + H2O => N-acetylmuramate 6-phosphate + ADP + H+  (cytosol)

12. N-Acetyl-D-glucosamine(anhydrous)N-Acetylmuramyl-tetrapeptide beta -1,4-N-acetylglucosaminidase (AGM4PH)
   N-Acetyl-D-glucosamine(anhydrous)N-Acetylmuramyl-tetrapeptide + H2O => N-Acetyl-D-glucosamine + 1,6-anhydrous-N-Acetylmuramyl-tetrapeptide  (cytosol)
   Genes: SLINC_RS06555 [WP_067427848_1] or SLINC_RS34370 [WP_067441613_1]

13. Anhydrous-N-Acetylmuramyl-tetrapeptide amidase (AM4PA)
   1,6-anhydrous-N-Acetylmuramyl-tetrapeptide + H2O => L-alanine-D-glutamate-meso-2,6-diaminoheptanedioate-D-alanine + 1,6-anhydrous-N-Acetylmuramate  (cytosol)
   Genes: SLINC_RS35080 [WP_067441994_1]

14. Murein D,D-endopeptidase (murein4px4p) (periplasm) (MDDEP1pp)
   H2O + Two disacharide linked murein units, tetrapeptide corsslinked tetrapeptide (A2pm->D-ala) (middle of chain) => Two linked disacharide tetrapeptide murein units (uncrosslinked, middle of chain)  (periplasm)
   Genes: WP_079164610.1

15. Murein lytic transglycosylase (murein4p4p) (periplasm) (MLTGY1pp)
   Two linked disacharide tetrapeptide murein units (uncrosslinked, middle of chain) => 2 N-Acetyl-D-glucosamine(anhydrous)N-Acetylmuramyl-tetrapeptide  (periplasm)
   Genes: WP_067445561.1

16. Murein L,D-endopeptidase (murein5px3p) (periplasm) (MLDEP2pp)
   H2O + Two disacharide linked murein units, pentapeptide corsslinked tripeptide (A2pm->A2pm) (middle of chain) => Two linked disacharide pentapeptide and tripeptide murein units (uncrosslinked, middle of chain)  (periplasm)
   Genes: SLINC_RS10100 [WP_067429604_1] or SLINC_RS32705 [WP_067440745_1] or SLINC_RS38840 [WP_067446184_1] or SLINC_RS33235 [WP_079164858_1]

17. Murein lytic transglycosylase (murein4p3p) (periplasm) (MLTGY2pp)
   Two linked disacharide tetrapeptide and tripeptide murein units (uncrosslinked, middle of chain) => N-Acetyl-D-glucosamine(anhydrous)N-Acetylmuramyl-tripeptide + N-Acetyl-D-glucosamine(anhydrous)N-Acetylmuramyl-tetrapeptide  (periplasm)
   Genes: WP_067445561.1

18. GlcNAc-anhMurNAc tripeptide transport in via proton symport (periplasm) (AGM3Pt2pp)
   N-Acetyl-D-glucosamine(anhydrous)N-Acetylmuramyl-tripeptide [periplasm] + H+ [periplasm] => N-Acetyl-D-glucosamine(anhydrous)N-Acetylmuramyl-tripeptide [cytosol] + H+ [cytosol]

19. N-Acetyl-D-glucosamine(anhydrous)N-Acetylmuramyl-tripeptide amidase (AGM3PA)
   N-Acetyl-D-glucosamine(anhydrous)N-Acetylmuramyl-tripeptide + H2O => L-alanine-D-glutamate-meso-2,6-diaminoheptanedioate + N-Acetyl-D-glucosamine(anhydrous)N-Acetylmuramic acid  (cytosol)
   Genes: SLINC_RS35080 [WP_067441994_1]

20. N-Acetyl-D-glucosamine(anhydrous)N-Acetylmuramyl-tripeptide beta -1,4-N-acetylglucosaminidase (AGM3PH)
   N-Acetyl-D-glucosamine(anhydrous)N-Acetylmuramyl-tripeptide + H2O => N-Acetyl-D-glucosamine + 1,6-anhydrous-N-Acetylmuramyl-tripeptide  (cytosol)
   Genes: SLINC_RS06555 [WP_067427848_1] or SLINC_RS34370 [WP_067441613_1]

21. Anhydrous-N-Acetylmuramyl-tripeptide amidase (AM3PA)
   1,6-anhydrous-N-Acetylmuramyl-tripeptide + H2O => L-alanine-D-glutamate-meso-2,6-diaminoheptanedioate + 1,6-anhydrous-N-Acetylmuramate  (cytosol)
   Genes: SLINC_RS35080 [WP_067441994_1]

Genes: SLINC_RS20735, SLINC_RS35080, SLINC_RS06555, SLINC_RS34370, SLINC_RS08395, WP_079164752.1, WP_079164610.1, SLINC_RS10100, SLINC_RS32705, SLINC_RS38840, SLINC_RS33235, WP_067445561.1